Organism: Linum usitatissimum. PlantSEED functional roles with their genes and reactions; genes were assigned by protein similarity to curated Arabidopsis enzymes.

Malonyl CoA-acyl carrier protein transacylase (EC 2.3.1.39)
  genes: Lus10042255, Lus10026397
  H+ + Malonyl-CoA + ACP <=> CoA + Malonyl-acyl-carrierprotein-
3-oxoacyl-[acyl-carrier-protein] synthase, KASII (EC 2.3.1.179)
  genes: Lus10034886, Lus10033422
  2 H+ + Malonyl-CoA + Palmitoyl-ACP <=> CoA + CO2 + 3-Oxostearoyl-[acp]

PlantSEED subsystem: Fatty acid biosynthesis (mitochondrial).
Class: Fatty acids
MetaCyc pathways covered: fatty acid biosynthesis (plant mitochondria)